L-histidine biosynthesis in Rhizosphaericola mali

Class: Amino-acid biosynthesis. Proteins placed by automatic annotation (unreviewed entries).

Sub-pathway: L-histidine from 5-phospho-alpha-D-ribose 1-diphosphate
Step 1 of 9: ATP phosphoribosyltransferase (EC 2.4.2.17). Genes: hisG (E0W69_000330, A0A5P2FWB0)
  1-(5-phospho-beta-D-ribosyl)-ATP + diphosphate = 5-phospho-alpha-D-ribose 1-diphosphate + ATP [RHEA:18473]
Step 3 of 9: phosphoribosyl-AMP cyclohydrolase (EC 3.5.4.19); phosphoribosyl-ATP diphosphatase (EC 3.6.1.31). Genes: hisI (E0W69_001775, A0A5P2G7E8)
  1-(5-phospho-beta-D-ribosyl)-5'-AMP + H2O = 1-(5-phospho-beta-D-ribosyl)-5-[(5-phospho-beta-D-ribosylamino)methylideneamino]imidazole-4-carboxamide [RHEA:20049]
  1-(5-phospho-beta-D-ribosyl)-ATP + H2O = 1-(5-phospho-beta-D-ribosyl)-5'-AMP + diphosphate + H(+) [RHEA:22828]
Step 4 of 9: 1-(5-phosphoribosyl)-5-[(5-phosphoribosylamino)methylideneamino]imidazole-4-carboxamide isomerase (EC 5.3.1.16). Genes: hisA (E0W69_011250, A0A5P2G093)
  1-(5-phospho-beta-D-ribosyl)-5-[(5-phospho-beta-D-ribosylamino)methylideneamino]imidazole-4-carboxamide = 5-[(5-phospho-1-deoxy-D-ribulos-1-ylimino)methylamino]-1-(5-phospho-beta-D-ribosyl)imidazole-4-carboxamide [RHEA:15469]
Step 5 of 9: imidazole glycerol-phosphate synthase (EC 4.3.2.10). Genes: hisF (E0W69_001770, A0A5P2G0U6)
  5-[(5-phospho-1-deoxy-D-ribulos-1-ylimino)methylamino]-1-(5-phospho-beta-D-ribosyl)imidazole-4-carboxamide + L-glutamine = D-erythro-1-(imidazol-4-yl)glycerol 3-phosphate + 5-amino-1-(5-phospho-beta-D-ribosyl)imidazole-4-carboxamide + L-glutamate + H(+) [RHEA:24793]
Step 5 of 9: imidazole glycerol-phosphate synthase (EC 4.3.2.10); glutaminase (EC 3.5.1.2). Genes: hisH (E0W69_004615, A0A5P2FYG4)
  5-[(5-phospho-1-deoxy-D-ribulos-1-ylimino)methylamino]-1-(5-phospho-beta-D-ribosyl)imidazole-4-carboxamide + L-glutamine = D-erythro-1-(imidazol-4-yl)glycerol 3-phosphate + 5-amino-1-(5-phospho-beta-D-ribosyl)imidazole-4-carboxamide + L-glutamate + H(+) [RHEA:24793]
  L-glutamine + H2O = L-glutamate + NH4(+) [RHEA:15889]
Step 6 of 9: imidazoleglycerol-phosphate dehydratase (EC 4.2.1.19); histidinol-phosphatase (EC 3.1.3.15). Genes: hisB (E0W69_004550, A0A5P2FWR4)
  D-erythro-1-(imidazol-4-yl)glycerol 3-phosphate = 3-(imidazol-4-yl)-2-oxopropyl phosphate + H2O [RHEA:11040]
  L-histidinol phosphate + H2O = L-histidinol + phosphate [RHEA:14465]
Step 7 of 9: histidinol-phosphate transaminase (EC 2.6.1.9). Genes: hisC (E0W69_000340, A0A5P2FZC5)
  L-histidinol phosphate + 2-oxoglutarate = 3-(imidazol-4-yl)-2-oxopropyl phosphate + L-glutamate [RHEA:23744]
Step 9 of 9: histidinol dehydrogenase (EC 1.1.1.23). Genes: hisD (E0W69_000335, A0A5P2FXQ8)
  L-histidinol + 2 NAD(+) + H2O = L-histidine + 2 NADH + 3 H(+) [RHEA:20641]
